L-leucine biosynthesis in Brevibacillus laterosporus LMG 15441

Class: Amino-acid biosynthesis. Proteins placed by automatic annotation (unreviewed entries).

Sub-pathway: L-leucine from 3-methyl-2-oxobutanoate
Step 1 of 4: 2-isopropylmalate synthase (EC 2.3.3.13). Genes: leuA (BRLA_c010960, A0A075R1Y9)
  3-methyl-2-oxobutanoate + acetyl-CoA + H2O = (2S)-2-isopropylmalate + CoA + H(+) [RHEA:21524]
Step 2 of 4: 3-isopropylmalate dehydratase (EC 4.2.1.33). Genes: leuD (BRLA_c019930, A0A075R392), leuC (BRLA_c019940, A0A075R9V5)
  (2R,3S)-3-isopropylmalate = (2S)-2-isopropylmalate [RHEA:32287]
Step 3 of 4: 3-isopropylmalate dehydrogenase (EC 1.1.1.85). Genes: leuB (BRLA_c010970, A0A075QYK3)
  (2R,3S)-3-isopropylmalate + NAD(+) = 4-methyl-2-oxopentanoate + CO2 + NADH [RHEA:32271]
Step 4 of 4: branched-chain-amino-acid transaminase (EC 2.6.1.42). Genes: ilvE (BRLA_c012660, A0A075R2G5)
  L-leucine + 2-oxoglutarate = 4-methyl-2-oxopentanoate + L-glutamate [RHEA:18321]
  L-valine + 2-oxoglutarate = 3-methyl-2-oxobutanoate + L-glutamate [RHEA:24813]
  L-isoleucine + 2-oxoglutarate = (S)-3-methyl-2-oxopentanoate + L-glutamate [RHEA:24801]
